PRPP biosynthesis

Organism: Eucalyptus grandis
Source: EgrandisCyc enzyme list, placed on PMN pathways by enzyme name (computationally predicted pathway/genome database)

Identifier: PWY0-662
Synonyms: 5-phosphoribosyl 1-pyrophosphate biosynthesis
Pathway class: Sugar Phosphate Biosynthesis
Linked pathways: D-ribose 5-phosphate -> pentose phosphate pathway (non-oxidative branch) -> ribose phosphorylation
Evidence in the reference record: experimental

Summary (from the reference record of this pathway):
General background: Phosphoribosyl-α-1-diphosphate (PRPP) is the starting point for the de novo biosynthesis of purines (see DENOVOPURINE3-PWY, superpathway of purine nucleotides de novo biosynthesis I) and histidine biosynthesis and is the phosphoribosyl donor involved in the biosynthesis and salvage of pyrimidines (see UMP biosynthesis, pyrimidine salvage pathway) and tryptophan biosynthesis. Therefore PRPP synthases catalyzing PRPP are believed to be essential for all free living organisms [PMID 15820655]. PRPP may be synthesized from ribose 5-phosphate by PRPP synthase or, alternately, by the enzymes phosphopentomutase, ribose 1-phosphokinase (putative), and ribose 1,5-bisphosphokinase as shown in E. coli [PMID 12700258]. About the pathway: The PRPP synthases catalyzing the formation of PRPP from ribose 5-phosphate (RPP) can be divided into two classes. Class 1 comprises the 'classical' PRPP synthases requiring inorganic phosphate (Pi) for maximal activity. Class 2 is a recently discovered novel group of PRPP synthases which do not need Pi for activity, exhibit a low specificity for diphosphoryl donors and lack allosteric regulation [PMID 11278632] [PMID 11604537]. The genes encoding four isoforms of 5-phospho-D-ribosyl alpha-1-diphosphate synthase, i.e. PRPP synthases 1 to 4 have been identified in Arabidopsis thaliana and partially characterized. PRPP synthases 1 and 2 belong to the classic class I and reach maximal activity only when provided with Pi whereas PRPP synthases 3 and 4 were independent of Pi for activity [PMID 10082968]. The occurrence of those two classes of PRPP synthases in plants has been discussed as a functional redundancy that may support the PRPP formation over a wide range and more independent of intracellular Pi concentrations.

Steps:
1. D-ribose 5-phosphate + ATP => H+ + 5-phospho-α-D-ribose 1-diphosphate + AMP (EC 2.7.6.1; PRPPSYN-RXN)
   enzyme: ribose-phosphate diphosphokinase, encoded by Eucgr.H02515, Eucgr.A01976, Eucgr.E01722

Genes (3): Eucgr.H02515, Eucgr.A01976, Eucgr.E01722
